NAD biosynthesis in Candidatus Saccharimonas aalborgensis

Genome GCF_000392435.1 (Other_Bacteria); 4 of 9 orthologous groups present.

- PncB, Nicotinate phosphoribosyltransferase (COG1488; EC 6.3.4.21): L336_RS01040 (WP_015641359.1, 410 aa)
  5-phospho-alpha-D-ribose 1-diphosphate + nicotinate + ATP + H2O = nicotinate beta-D-ribonucleotide + ADP + phosphate + diphosphate
- NadE, NAD+ synthase (COG0171; EC 6.3.1.5): L336_RS01010 (WP_015641353.1, 267 aa)
  deamido-NAD(+) + NH4(+) + ATP = AMP + diphosphate + NAD(+) + H(+)
- NadR, Nicotinamide mononucleotide adenylyltransferase (COG1056; EC 2.7.7.1): L336_RS01030 (WP_015641357.1, 323 aa)
  beta-nicotinamide D-ribonucleotide + ATP + H(+) = diphosphate + NAD(+)
- NadR3, Ribosylnicotinamide kinase (COG3172; EC 2.7.1.22): L336_RS01025 (WP_015641356.1, 179 aa), L336_RS01030 (WP_015641357.1, 323 aa)
  beta-nicotinamide D-riboside + ATP = beta-nicotinamide D-ribonucleotide + ADP + H(+)
Not found in this genome: NadB (COG0029), NadA (COG0379), NadC (COG0157), NadD (COG1057), PncC (COG1546)
